# Vitamin digestion and absorption - Polypterus senegalus (gray bichir)
KEGG pathway psex04977
Organism: Polypterus senegalus (gray bichir) (Eukaryotes > Animals > Fishes > other Actinopterygii)
Derived from the reference map by orthology, which does not show that the pathway is active here.
Class: Organismal Systems > Digestive system

## Interactions and regulation (reference wiring, genes placed by orthology)
  Key: -> activation, -| inhibition, => induced expression, =| repressed expression, --- binding, -+- dissociation, ..> indirect effect, -/- lost interaction, ... state change.
  cubn --- amn
  Cyanocobalamin/Methylcobalamin/Cobamide coenzyme --- the complex of 120538086 [CBLIF] + cubn
  120538086 [CBLIF] --- Cyanocobalamin/Methylcobalamin/Cobamide coenzyme
  120538086 [CBLIF] -+- Cyanocobalamin/Methylcobalamin/Cobamide coenzyme
  Cyanocobalamin/Methylcobalamin/Cobamide coenzyme --- mmachc
  120539624 [TCN2] --- Cyanocobalamin/Methylcobalamin/Cobamide coenzyme
  Retinol --- 120518081 [RBP2]

## Genes
  120527159: phosphatidylcholine-retinol O-acyltransferase [K00678; EC 2.3.1.135]
  btd (120515401): biotinidase [K01435; EC 3.5.1.12]
  120542114: multidrug resistance-associated protein 1-like isoform X1 [K05665; EC 7.6.2.3]
  abcc1 (120543395): multidrug resistance-associated protein 1 isoform X1 [K05665; EC 7.6.2.3]
  abcd4 (120518748): ATP-binding cassette sub-family D member 4 isoform X1 [K05678; EC 7.6.2.8]
  120541714: apolipoprotein A-IV [K08760]
  scarb1 (120540666): scavenger receptor class B, member 1 [K13885]
  slc5a6a (120525832): solute carrier family 5 (sodium-dependent multivitamin transporter), member 6 [K14386]
  apoba (120525685): apolipoprotein B-100 [K14462]
  slc19a1 (120531188): solute carrier family 19 (folate transporter), member 1 [K14609]
  120523655: thiamine transporter 1-like [K14610]
  si:dkey-106n21.1 (120534594): solute carrier family 23 (nucleobase transporter), member 1 [K14611]
  zgc:110789 (120539632): solute carrier family 23 (nucleobase transporter), member 1 [K14611]
  slc23a1 (120542984): solute carrier family 23 (nucleobase transporter), member 1 [K14611]
  zgc:174356 (120525790): MFS transporter, PCFT/HCP family, solute carrier family 46 (folate transporter), member 1 [K14613]
  slc46a1 (120531560): MFS transporter, PCFT/HCP family, solute carrier family 46 (folate transporter), member 1 [K14613]
  120538086: gastric intrinsic factor [K14615]
  cubn (120530104): cubilin [K14616]
  lmbrd1 (120516331): LMBR1 domain-containing protein 1 [K14617]
  mmachc (120515249): cyanocobalamin reductase (cyanide-eliminating) / alkylcobalamin dealkylase [K14618; EC 1.16.1.6, 2.5.1.151]
  120539624: transcobalamin-2 [K14619]
  slc52a3-2a (120516026): riboflavin transporter 2 [K14620]
  plb1 (120526727): phospholipase B1, membrane-associated [K14621; EC 3.1.1.4, 3.1.1.5]
  120518081: retinol binding protein 2 [K14622]
  amn (120518284): protein amnionless [K18259]
